EMBL GEMs Amycolatopsis jejuensis NRRL B 24427: Transport, Outer Membrane
Organism: Amycolatopsis jejuensis NRRL B 24427
16 reactions and 1 gene.
The model file names no subsystems; reactions are grouped by the subsystem or pathway that their identifiers have in BiGG, VMH, KEGG or MetaCyc, so a group may be only a fragment of its pathway.

- 3,4-Dihydroxybenzoate [extracellular space] <=> 3,4-Dihydroxybenzoate [periplasm]. 3,4DHBZt2, no gene assigned.
- 3-Oxoadipate [extracellular space] <=> 3-Oxoadipate [periplasm]. 3OXOADPt LPAREN ex RPAREN, no gene assigned.
- 4-Hydroxybenzaldehyde [extracellular space] <=> 4-Hydroxybenzaldehyde [periplasm]. 4-hydroxybenzaldehyde transport via diffusion (extracellular to periplasm), no gene assigned.
- 4-Hydroxybenzoate [extracellular space] <=> 4-Hydroxybenzoate [periplasm]. 4-Hydroxybenzoate transport (extracellular), no gene assigned.
- Adenosine [extracellular space] <=> Adenosine [periplasm]. Adenosine transport via diffusion (extracellular to periplasm), no gene assigned.
- Arsenate [extracellular space] <=> Arsenate [periplasm]. Arsenate transporter (extracellular to periplasm), no gene assigned.
- Benzoate [extracellular space] <=> Benzoate [periplasm]. Benzoate transport via diffusion (extracellular to periplasm), no gene assigned.
- Choline sulfate [extracellular space] <=> Choline sulfate [periplasm]. CHOLS LPAREN ex RPAREN, no gene assigned.
- Deoxyadenosine [extracellular space] <=> Deoxyadenosine [periplasm]. Deoxyadenosine transport via diffusion (extracellular to periplasm), no gene assigned.
- Deoxycytidine [extracellular space] <=> Deoxycytidine [periplasm]. Deoxycytidine transport via diffusion (extracellular to periplasm), no gene assigned.
- 4-Hydroxyphenylacetate [extracellular space] <=> 4-Hydroxyphenylacetate [periplasm]. 4-hydroxyphenylacetate transport via diffusion (extracellular to periplasm), encoded by WP_033291401.1.
- Inosine [extracellular space] <=> Inosine [periplasm]. Inosine transport via diffusion (extracellular to periplasm), no gene assigned.
- M-Xylene [extracellular space] <=> M-Xylene [periplasm]. Xylt1, no gene assigned.
- Protoheme [periplasm] => Protoheme [extracellular space]. Protoheme transport irreversible out via diffusion (periplasm to extracellular), no gene assigned.
- P-methyltoluene [extracellular space] <=> P-methyltoluene [periplasm]. P Xylt1, no gene assigned.
- Vanillin [extracellular space] <=> Vanillin [periplasm]. Vanillin transport via diffusion  extracellular to periplasm, no gene assigned.